Purine synthesis in Comamonas testosteroni CNB 2
Subsystem of AGORA2 Comamonas testosteroni CNB 2, a genome-scale metabolic model of Comamonas testosteroni CNB 2, version 2.01. It holds 12 reactions and 12 genes.

- N6-(1,2-Dicarboxyethyl)-AMP <=> AMP + Fumarate in the cytosol. adenylsuccinate lyase (EC 4.3.2.2), encoded by 688245.4.peg.4999.
- (S)-2-[5-Amino-1-(5-phospho-D-ribosyl)imidazole-4-carboxamido]succinate <=> 5-Amino-1-(5-Phospho-D-ribosyl)imidazole-4-carboxamide + Fumarate in the cytosol. adenylosuccinate lyase (EC 4.3.2.2), encoded by 688245.4.peg.4999.
- 10-Formyltetrahydrofolate + 5-Amino-1-(5-Phospho-D-ribosyl)imidazole-4-carboxamide <=> 5-Formamido-1-(5-phospho-D-ribosyl)imidazole-4-carboxamide + 5,6,7,8-Tetrahydrofolate in the cytosol. Phosphoribosylaminoimidazolecarboxamide Formyltransferase (EC 2.1.2.3), encoded by 688245.4.4223_12.peg.
- Water + IMP <=> 5-Formamido-1-(5-phospho-D-ribosyl)imidazole-4-carboxamide in the cytosol. IMP Cyclohydrolase (EC 2.1.2.3, 3.5.4.10), encoded by 688245.4.4223_12.peg.
- L-glutamine + Water + 5-Phospho-alpha-D-ribose 1-diphosphate => L-glutamate + Diphosphate + 5-Phospho-beta-D-ribosylamine in the cytosol. Glutamine Phosphoribosyldiphosphate Amidotransferase (EC 2.4.2.14), encoded by 688245.4.1557.peg.
- ATP + Glycine + 5-Phospho-beta-D-ribosylamine => ADP + N1-(5-Phospho-D-ribosyl)glycinamide + proton + hydrogenphosphate in the cytosol. phosphoribosylglycinamide synthetase (EC 6.3.4.13), encoded by 688245.4.3083.peg.
- 10-Formyltetrahydrofolate + N1-(5-Phospho-D-ribosyl)glycinamide => N2-Formyl-N1-(5-phospho-D-ribosyl)glycinamide + proton + 5,6,7,8-Tetrahydrofolate in the cytosol. phosphoribosylglycinamide formyltransferase, irreversible (EC 2.1.2.2), encoded by 688245.4.1008_3.peg or 688245.4.1129_4.peg.
- ATP + N2-Formyl-N1-(5-phospho-D-ribosyl)glycinamide + L-glutamine + Water => ADP + 2-(Formamido)-N1-(5-phospho-D-ribosyl)acetamidine + L-glutamate + proton + hydrogenphosphate in the cytosol. Phosphoribosylformylglycinamidine Synthase (EC 6.3.5.3), encoded by 688245.4.1854_5_6.peg or 688245.4.1854_5_6.peg.
- ATP + 2-(Formamido)-N1-(5-phospho-D-ribosyl)acetamidine => ADP + 5-amino-1-(5-phospho-D-ribosyl)imidazole + 2 proton + hydrogenphosphate in the cytosol. phosphoribosylaminoimidazole synthase (EC 6.3.3.1), encoded by 688245.4.3846_8.peg.
- 5-amino-1-(5-phospho-D-ribosyl)imidazole + ATP + Bicarbonate => 5-amino-1-(5-phospho-D-ribosyl)imidazole-4-carboxylate + ADP + proton + hydrogenphosphate in the cytosol. Phosphoribosylaminoimidazole carboxylase (EC 4.1.1.21), encoded by 688245.4.4817_22.peg or 688245.4.4818_9.peg.
- 5-amino-1-(5-phospho-D-ribosyl)imidazole-4-carboxylate + L-aspartate + ATP => (S)-2-[5-Amino-1-(5-phospho-D-ribosyl)imidazole-4-carboxamido]succinate + ADP + proton + hydrogenphosphate in the cytosol. phosphoribosylaminoimidazolesuccinocarboxamide synthase (EC 6.3.2.6), encoded by 688245.4.4896_10.peg.
- ATP + Formate + N1-(5-Phospho-D-ribosyl)glycinamide => ADP + N2-Formyl-N1-(5-phospho-D-ribosyl)glycinamide + proton + hydrogenphosphate in the cytosol. GAR transformylase-T (EC 2.1.2.-), encoded by g.2973.peg.598.